Pyruvate metabolism - Taurulus bubalis (long-spined sea-scorpion)
KEGG pathway tbu00620
Organism: Taurulus bubalis (long-spined sea-scorpion)
Derived from the reference map by orthology, which does not show that the pathway is active here.
Only part of this genome's gene assignments is listed here.
Class: Metabolism > Carbohydrate metabolism

Reactions:
  Pyruvate + Thiamin diphosphate => 2-(alpha-Hydroxyethyl)thiamine diphosphate. Pyruvate + Thiamin diphosphate <=> 2-(alpha-Hydroxyethyl)thiamine diphosphate + CO2 (R00014, EC 1.2.4.1). Catalysed by pyruvate dehydrogenase E1 component subunit beta: pdhb (306736140).
  2-(alpha-Hydroxyethyl)thiamine diphosphate + Enzyme N6-(lipoyl)lysine <=> [Dihydrolipoyllysine-residue acetyltransferase] S-acetyldihydrolipoyllysine + Thiamin diphosphate (R03270, EC 1.2.4.1). Catalysed by pyruvate dehydrogenase E1 component subunit beta: pdhb.
  Enzyme N6-(dihydrolipoyl)lysine <=> Enzyme N6-(lipoyl)lysine. Enzyme N6-(dihydrolipoyl)lysine + NAD+ <=> Enzyme N6-(lipoyl)lysine + NADH + H+ (R07618, EC 1.8.1.4). Catalysed by dihydrolipoyl dehydrogenase: dld (306741303).
  Oxaloacetate <=> (S)-Malate. (S)-Malate + NAD+ <=> Oxaloacetate + NADH + H+ (R00342, EC 1.1.1.37). Catalysed by malate dehydrogenase: mdh2 (306744573).
  Phosphoenolpyruvate => Pyruvate. ATP + Pyruvate <=> ADP + Phosphoenolpyruvate (R00200, EC 2.7.1.40). Catalysed by pyruvate kinase: pkma (306735157), pkmb (306740978).
  Acetyl phosphate => Acetate. Acetyl phosphate + H2O <=> Acetate + Orthophosphate (R00317, EC 3.6.1.7). Catalysed by acylphosphatase: acyp2 (306746681).
  Acetate <=> Acetyl adenylate. ATP + Acetate <=> Diphosphate + Acetyl adenylate (R00316, EC 6.2.1.1). Catalysed by acetyl-CoA synthetase: LOC306733458 (306733458), acss2l (306736074), acss2 (306743189), LOC306746469 (306746469).
  Acetyl adenylate <=> Acetyl-CoA. Acetyl adenylate + CoA <=> AMP + Acetyl-CoA (R00236, EC 6.2.1.1). Catalysed by acetyl-CoA synthetase: LOC306733458, acss2l, acss2, LOC306746469.
  Pyruvate => Oxaloacetate. ATP + Pyruvate + HCO3- <=> ADP + Orthophosphate + Oxaloacetate (R00344, EC 6.4.1.1). Catalysed by pyruvate carboxylase: pcxb (306734124).
  Acetyl-CoA => Malonyl-CoA. ATP + Acetyl-CoA + HCO3- <=> ADP + Orthophosphate + Malonyl-CoA (R00742, EC 6.4.1.2). Catalysed by acetyl-CoA carboxylase / biotin carboxylase 2: acacb (306739585).
  Phosphoenolpyruvate => Pyruvate. Nucleoside triphosphate + Pyruvate <=> NDP + Phosphoenolpyruvate (R02320, EC 2.7.1.40). Catalysed by pyruvate kinase: pkma, pkmb.
  (S)-Malate <=> Fumarate. (S)-Malate <=> Fumarate + H2O (R01082, EC 4.2.1.2). Catalysed by fumarate hydratase, class II: fh (306738798).
  (S)-Lactate <=> Pyruvate. (S)-Lactate + NAD+ <=> Pyruvate + NADH + H+ (R00703, EC 1.1.1.27). Catalysed by L-lactate dehydrogenase: ldhbb (306741289), ldha (306741882), ldhba (306752493).
  Ethanol <=> Acetaldehyde. Ethanol + NADP+ <=> Acetaldehyde + NADPH + H+ (R00746, EC 1.1.1.2). Catalysed by alcohol dehydrogenase (NADP+): akr1a1b (306739235), akr1a1a (306740636).
  Acetaldehyde <=> Acetate. Acetaldehyde + NAD+ + H2O <=> Acetate + NADH + H+ (R00710, EC 1.2.1.3). Catalysed by aldehyde dehydrogenase family 9 member A1: aldh9a1a.1 (306738982), aldh9a1b (306753261).
  (R)-Lactaldehyde <=> Methylglyoxal. (R)-Lactaldehyde + NAD+ <=> Methylglyoxal + NADH + H+ (R02527, EC 1.1.1.79). Catalysed by glyoxylate/hydroxypyruvate reductase: grhprb (306738456), grhpra (306745968).
